Organism: Paraburkholderia acidisoli. Proteins placed by automatic annotation (unreviewed entries).

Sub-pathway: (R)-lactate from methylglyoxal
Step 1 of 2: lactoylglutathione lyase (EC 4.4.1.5). Genes: gloA (FAZ98_11580, A0A7Z2JEF7)
  (R)-S-lactoylglutathione = methylglyoxal + glutathione [RHEA:19069]
Step 2 of 2: hydroxyacylglutathione hydrolase (EC 3.1.2.6). Genes: gloB (FAZ98_09075, A0A7Z2GHH7)
  an S-(2-hydroxyacyl)glutathione + H2O = a 2-hydroxy carboxylate + glutathione + H(+) [RHEA:21864]

Pathway: methylglyoxal degradation (secondary metabolite metabolism) in Paraburkholderia acidisoli.
